AMP biosynthesis via de novo pathway in Allopontixanthobacter confluentis

Class: Purine metabolism. Proteins placed by automatic annotation (unreviewed entries).

Sub-pathway: AMP from IMP
Step 1 of 2: adenylosuccinate synthase (EC 6.3.4.4). Genes: purA (GRI44_01940, A0A6L7GDG7)
  IMP + L-aspartate + GTP = N(6)-(1,2-dicarboxyethyl)-AMP + GDP + phosphate + 2 H(+) [RHEA:15753]
Step 2 of 2: adenylosuccinate lyase (EC 4.3.2.2). Genes: GRI44_06370 (A0A6L7GGD3)
  N(6)-(1,2-dicarboxyethyl)-AMP = fumarate + AMP [RHEA:16853]
  (2S)-2-[5-amino-1-(5-phospho-beta-D-ribosyl)imidazole-4-carboxamido]succinate = 5-amino-1-(5-phospho-beta-D-ribosyl)imidazole-4-carboxamide + fumarate [RHEA:23920]
